Organism: Colletotrichum fioriniae PJ7. Proteins placed by automatic annotation (unreviewed entries).

Sub-pathway: S-adenosyl-L-methionine from L-methionine
Step 1 of 1: methionine adenosyltransferase (EC 2.5.1.6). Genes: CFIO01_12056 (A0A010QI30)
  L-methionine + ATP + H2O = S-adenosyl-L-methionine + phosphate + diphosphate [RHEA:21080]

Not placed at a step:
Other members. Genes: CFIO01_10111 (A0A010QIE7)

Pathway: S-adenosyl-L-methionine biosynthesis (amino-acid biosynthesis) in Colletotrichum fioriniae PJ7.
